L-tyrosine biosynthesis in [Torrubiella] hemipterigena

Class: Amino-acid biosynthesis. Proteins placed by automatic annotation (unreviewed entries).

Sub-pathway: (4-hydroxyphenyl)pyruvate from prephenate (NADP(+) route)
Step 1 of 1: prephenate dehydrogenase (NADP(+)) (EC 1.3.1.13). Genes: VHEMI01883 (A0A0A1T657)
  prephenate + NADP(+) = 3-(4-hydroxyphenyl)pyruvate + CO2 + NADPH [RHEA:21640]
